One subsystem of Gut microbiome atlas model msp_0973, a genome-scale metabolic model of unclassified Erysipelotrichaceae (metagenomic species pangenome msp_0973): 156 reactions.
The model file names no subsystems; reactions are grouped by the subsystem or pathway that their identifiers have in BiGG, VMH, KEGG or MetaCyc, so a group may be only a fragment of its pathway.

1. t_Cl
   Cl- [boundary] <-> Cl- [cytosol]

2. t_Sulfate
   Sulfate [boundary] <-> Sulfate [cytosol]

3. t_Cu2+
   Cu2+ [boundary] <-> Cu2+ [cytosol]

4. t_Mg
   Mg [boundary] <-> Mg [cytosol]

5. t_Ca2+
   Ca2+ [boundary] <-> Ca2+ [cytosol]

6. t_NH3
   NH3 [boundary] <-> NH3 [cytosol]

7. t_H2O
   H2O [boundary] <-> H2O [cytosol]

8. t_Biomass
   Biomass [boundary] <-> Biomass [cytosol]

9. t_Butyrate
   Butyrate [boundary] <-> Butyrate [cytosol]

10. t_D-Lactate
   D-Lactate [boundary] <-> D-Lactate [cytosol]

11. t_Ethanol
   Ethanol [boundary] <-> Ethanol [cytosol]

12. t_Formate
   Formate [boundary] <-> Formate [cytosol]

13. t_H2
   H2 [boundary] <-> H2 [cytosol]

14. t_L-Lactate
   L-Lactate [boundary] <-> L-Lactate [cytosol]

15. t_Nitrite
   Nitrite [boundary] <-> Nitrite [cytosol]

16. t_Phosphate
   Phosphate [boundary] <-> Phosphate [cytosol]

17. t_Propionate
   Propionate [boundary] <-> Propionate [cytosol]

18. t_O2
   O2 [boundary] <-> O2 [cytosol]

19. t_D-Glucose
   D-Glucose [boundary] <-> D-Glucose [cytosol]

20. t_CO2
   CO2 [boundary] <-> CO2 [cytosol]

21. t_Acetate
   Acetate [boundary] <-> Acetate [cytosol]

22. t_Succinate
   Succinate [boundary] <-> Succinate [cytosol]

23. t_(S,S)-2,3-Butanediol
   (S,S)-2,3-Butanediol [boundary] <-> (S,S)-2,3-Butanediol [cytosol]

24. t_H2S
   H2S [boundary] <-> H2S [cytosol]

25. t_Fe2
   Fe2+ [boundary] <-> Fe2+ [cytosol]

26. t_fe3
   fe3 [boundary] <-> fe3 [cytosol]

27. t_Acetaldehyde
   Acetaldehyde [boundary] <-> Acetaldehyde [cytosol]

28. t_Adenosine
   Adenosine [boundary] <-> Adenosine [cytosol]

29. t_AMP
   AMP [boundary] <-> AMP [cytosol]

30. t_Amylotriose
   Amylotriose [boundary] <-> Amylotriose [cytosol]

31. t_BIOT
   BIOT [boundary] <-> BIOT [cytosol]

32. t_Choline
   Choline [boundary] <-> Choline [cytosol]

33. t_Cytidine
   Cytidine [boundary] <-> Cytidine [cytosol]

34. t_Cytosine
   Cytosine [boundary] <-> Cytosine [cytosol]

35. t_DAlanine
   D-Alanine [boundary] <-> D-Alanine [cytosol]

36. t_Deoxyadenosine
   Deoxyadenosine [boundary] <-> Deoxyadenosine [cytosol]

37. t_Deoxycytidine
   Deoxycytidine [boundary] <-> Deoxycytidine [cytosol]

38. t_Deoxyguanosine
   Deoxyguanosine [boundary] <-> Deoxyguanosine [cytosol]

39. t_Deoxyinosine
   Deoxyinosine [boundary] <-> Deoxyinosine [cytosol]

40. t_Deoxyuridine
   Deoxyuridine [boundary] <-> Deoxyuridine [cytosol]

41. t_DRibose
   D-Ribose [boundary] <-> D-Ribose [cytosol]

42. t_Glycerol
   Glycerol [boundary] <-> Glycerol [cytosol]

43. t_GSH
   GSH [boundary] <-> GSH [cytosol]

44. t_Guanine
   Guanine [boundary] <-> Guanine [cytosol]

45. t_H2S2O3
   H2S2O3 [boundary] <-> H2S2O3 [cytosol]

46. t_Heme
   Heme [boundary] <-> Heme [cytosol]

47. t_Homocysteine
   Homocysteine [boundary] <-> Homocysteine [cytosol]

48. t_HYXN
   HYXN [boundary] <-> HYXN [cytosol]

49. t_Inosine
   Inosine [boundary] <-> Inosine [cytosol]

50. t_LACT
   LACT [boundary] <-> LACT [cytosol]

51. t_LAlanine
   L-Alanine [boundary] <-> L-Alanine [cytosol]

52. t_LArabinose
   L-Arabinose [boundary] <-> L-Arabinose [cytosol]

53. t_LArginine
   L-Arginine [boundary] <-> L-Arginine [cytosol]

54. t_LAsparagine
   L-Asparagine [boundary] <-> L-Asparagine [cytosol]

55. t_LAspartate
   L-Aspartate [boundary] <-> L-Aspartate [cytosol]

56. t_LCysteine
   L-Cysteine [boundary] <-> L-Cysteine [cytosol]

57. t_LGlutamate
   L-Glutamate [boundary] <-> L-Glutamate [cytosol]

58. t_LGlutamine
   L-Glutamine [boundary] <-> L-Glutamine [cytosol]

59. t_LHistidine
   L-Histidine [boundary] <-> L-Histidine [cytosol]

60. t_LInositol
   L-Inositol [boundary] <-> L-Inositol [cytosol]

61. t_LIsoleucine
   L-Isoleucine [boundary] <-> L-Isoleucine [cytosol]

62. t_LLeucine
   L-Leucine [boundary] <-> L-Leucine [cytosol]

63. t_LLysine
   L-Lysine [boundary] <-> L-Lysine [cytosol]

64. t_LMethionine
   L-Methionine [boundary] <-> L-Methionine [cytosol]

65. t_LPhenylalanine
   L-Phenylalanine [boundary] <-> L-Phenylalanine [cytosol]

66. t_LThreonine
   L-Threonine [boundary] <-> L-Threonine [cytosol]

67. t_LTryptophan
   L-Tryptophan [boundary] <-> L-Tryptophan [cytosol]

68. t_LTyrosine
   L-Tyrosine [boundary] <-> L-Tyrosine [cytosol]

69. t_LValine
   L-Valine [boundary] <-> L-Valine [cytosol]

70. t_Maltose
   Maltose [boundary] <-> Maltose [cytosol]

71. t_Niacin
   Niacin [boundary] <-> Niacin [cytosol]

72. t_Ornithine
   Ornithine [boundary] <-> Ornithine [cytosol]

73. t_PPi
   PPi [boundary] <-> PPi [cytosol]

74. t_Pyridoxol
   Pyridoxol [boundary] <-> Pyridoxol [cytosol]

75. t_XAN
   XAN [boundary] <-> XAN [cytosol]

76. t_5Deoxyadenosine
   5'-Deoxyadenosine [boundary] <-> 5'-Deoxyadenosine [cytosol]

77. t_Acetoacetate
   Acetoacetate [boundary] <-> Acetoacetate [cytosol]

78. t_BET
   BET [boundary] <-> BET [cytosol]

79. t_Citrate
   Citrate [boundary] <-> Citrate [cytosol]

80. t_CysGly
   Cys-Gly [boundary] <-> Cys-Gly [cytosol]

81. t_Dulcose
   Dulcose [boundary] <-> Dulcose [cytosol]

82. t_Glycine
   Glycine [boundary] <-> Glycine [cytosol]

83. t_Glycolaldehyde
   Glycolaldehyde [boundary] <-> Glycolaldehyde [cytosol]

84. t_LProline
   L-Proline [boundary] <-> L-Proline [cytosol]

85. t_Maltohexaose
   Maltohexaose [boundary] <-> Maltohexaose [cytosol]

86. t_Methanol
   Methanol [boundary] <-> Methanol [cytosol]

87. t_NAcetylDglucosamine
   N-Acetyl-D-glucosamine [boundary] <-> N-Acetyl-D-glucosamine [cytosol]

88. t_Putrescine
   Putrescine [boundary] <-> Putrescine [cytosol]

89. t_Pyridoxal
   Pyridoxal [boundary] <-> Pyridoxal [cytosol]

90. t_Riboflavin
   Riboflavin [boundary] <-> Riboflavin [cytosol]

91. t_Sorbitol
   Sorbitol [boundary] <-> Sorbitol [cytosol]

92. t_Spermidine
   Spermidine [boundary] <-> Spermidine [cytosol]

93. t_Sucrose
   Sucrose [boundary] <-> Sucrose [cytosol]

94. t_Taurine
   Taurine [boundary] <-> Taurine [cytosol]

95. t_Thiamin
   Thiamin [boundary] <-> Thiamin [cytosol]

96. t_Thymidine
   Thymidine [boundary] <-> Thymidine [cytosol]

97. t_Thyminose
   Thyminose [boundary] <-> Thyminose [cytosol]

98. t_TRHL
   TRHL [boundary] <-> TRHL [cytosol]

99. t_Uracil
   Uracil [boundary] <-> Uracil [cytosol]

100. t_Uridine
   Uridine [boundary] <-> Uridine [cytosol]

101. t_Mn2+
   Mn2+ [boundary] <-> Mn2+ [cytosol]

102. t_Formaldehyde
   Formaldehyde [boundary] <-> Formaldehyde [cytosol]

103. t_Fumarate
   Fumarate [boundary] <-> Fumarate [cytosol]

104. t_Oxidized glutathione
   Oxidized glutathione [boundary] <-> Oxidized glutathione [cytosol]

105. t_Adenine
   Adenine [boundary] <-> Adenine [cytosol]

106. t_Nicotinamide
   Nicotinamide [boundary] <-> Nicotinamide [cytosol]

107. t_Co2+
   Co2+ [boundary] <-> Co2+ [cytosol]

108. t_D-Glutamate
   D-Glutamate [boundary] <-> D-Glutamate [cytosol]

109. t_Nitrate
   Nitrate [boundary] <-> Nitrate [cytosol]

110. t_Chorismate
   Chorismate [boundary] <-> Chorismate [cytosol]

111. t_Folate
   Folate [boundary] <-> Folate [cytosol]

112. t_N-Acetyl-D-mannosamine
   N-Acetyl-D-mannosamine [boundary] <-> N-Acetyl-D-mannosamine [cytosol]

113. t_Siroheme
   Siroheme [boundary] <-> Siroheme [cytosol]

114. t_Menaquinone 7
   Menaquinone 7 [boundary] <-> Menaquinone 7 [cytosol]

115. NADH dehydrogenase (menaquinone-7 & 4 protons), EC 1.6.5.3
   NADH [cytosol] + 5 H+ [cytosol] + Menaquinone 7 [cytosol] -> NAD [cytosol] + mql7 [cytosol] + 4 H+ [extracellularC]

116. NADH dehydrogenase (Menaquinone 7 & 2 protons)
   NADH [cytosol] + 3 H+ [cytosol] + Menaquinone 7 [cytosol] -> NAD [cytosol] + mql7 [cytosol] + 2 H+ [extracellularC]

117. t_2-Demethylmenaquinone 8
   2-Demethylmenaquinone 8 [boundary] <-> 2-Demethylmenaquinone 8 [cytosol]

118. NADH dehydrogenase (demethylmenaquinone-8 & 3 protons) (periplasm), EC 1.6.5.3
   NADH [cytosol] + 2-Demethylmenaquinone 8 [cytosol] + H+ [extracellularC] -> NAD [cytosol] + 2-Demethylmenaquinol 8 [cytosol]

119. NADH dehydrogenase (demethylmenaquinone-8 & 2.8 protons), EC 1.6.5.3
   NADH [cytosol] + 3.8 H+ [cytosol] + 2-Demethylmenaquinone 8 [cytosol] -> NAD [cytosol] + 2-Demethylmenaquinol 8 [cytosol] + 2.8 H+ [extracellularC]

120. t_Menaquinone 8
   Menaquinone 8 [boundary] <-> Menaquinone 8 [cytosol]

121. NADH dehydrogenase (menaquinone-8 & 3 protons) (periplasm), EC 1.6.5.3
   NADH [cytosol] + 4 H+ [cytosol] + Menaquinone 8 [cytosol] -> NAD [cytosol] + Menaquinol 8 [cytosol] + 3 H+ [extracellularC]

122. NADH dehydrogenase (menaquinone-8 & 2 protons), EC 1.6.5.3
   NADH [cytosol] + 3 H+ [cytosol] + Menaquinone 8 [cytosol] -> NAD [cytosol] + Menaquinol 8 [cytosol] + 2 H+ [extracellularC]

123. t_Ubiquinone-8
   Ubiquinone-8 [boundary] <-> Ubiquinone-8 [cytosol]

124. t_2-Oxobutyrate
   2-Oxobutyrate [boundary] <-> 2-Oxobutyrate [cytosol]

125. t_3MOP
   3MOP [boundary] <-> 3MOP [cytosol]

126. t_ABEE
   ABEE [boundary] <-> ABEE [cytosol]

127. t_Neu5Ac
   Neu5Ac [boundary] <-> Neu5Ac [cytosol]

128. t_Glycerol-3-phosphate
   Glycerol-3-phosphate [boundary] <-> Glycerol-3-phosphate [cytosol]

129. t_H+
   H+ [boundary] <-> H+ [cytosol]

130. t_indol
   indol [boundary] <-> indol [cytosol]

131. t_Nicotinamide ribonucleotide
   Nicotinamide ribonucleotide [boundary] <-> Nicotinamide ribonucleotide [cytosol]

132. t_PAN
   PAN [boundary] <-> PAN [cytosol]

133. t_Pyridoxal phosphate
   Pyridoxal phosphate [boundary] <-> Pyridoxal phosphate [cytosol]

134. t_Zn2+
   Zn2+ [boundary] <-> Zn2+ [cytosol]

135. t_1,2-Diacyl-sn-glycerol dioctadecanoyl
   1,2-Diacyl-sn-glycerol dioctadecanoyl [boundary] <-> 1,2-Diacyl-sn-glycerol dioctadecanoyl [cytosol]

136. t_meso-2,6-Diaminopimelate
   meso-2,6-Diaminopimelate [boundary] <-> meso-2,6-Diaminopimelate [cytosol]

137. t_L-Serine
   L-Serine [boundary] <-> L-Serine [cytosol]

138. t_D-Fructose
   D-Fructose [boundary] <-> D-Fructose [cytosol]

139. t_D-Mannose
   D-Mannose [boundary] <-> D-Mannose [cytosol]

140. t_D-Mannitol
   D-Mannitol [boundary] <-> D-Mannitol [cytosol]

141. t_beta D-Galactose
   beta D-Galactose [boundary] <-> beta D-Galactose [cytosol]

142. t_L-Fucose
   L-Fucose [boundary] <-> L-Fucose [cytosol]

143. t_Starch
   Starch [boundary] <-> Starch [cytosol]

144. t_octanoate
   octanoate [boundary] <-> octanoate [cytosol]

145. t_Melibiose
   Melibiose [boundary] <-> Melibiose [cytosol]

146. t_Amylose
   Amylose [boundary] <-> Amylose [cytosol]

147. t_Raffinose_Melitose
   Melitose [boundary] <-> Melitose [cytosol]

148. t_Isovaleric_acid
   Isovaleric acid [boundary] <-> Isovaleric acid [cytosol]

149. t_H2O2
   H2O2 [boundary] <-> H2O2 [cytosol]

150. t_Nitric_oxide
   NO [boundary] <-> NO [cytosol]

151. NADH dehydrogenase (ubiquinone-8 & 3 protons) (periplasm), EC 1.6.5.3
   NADH [cytosol] + 4 H+ [cytosol] + Ubiquinone-8 [cytosol] -> NAD [cytosol] + Ubiquinol-8 [cytosol] + 3 H+ [extracellularC]

152. NADH:ubiquinone oxidoreductase, EC 1.6.5.3, 1.6.99.3
   QH2 [cytosol] -> Q [cytosol] + 2 H+ [extracellularC]

153. NADH dehydrogenase (ubiquinone-8 & 4 protons), EC 1.6.5.3
   NADH [cytosol] + 5 H+ [cytosol] + Ubiquinone-8 [cytosol] -> NAD [cytosol] + Ubiquinol-8 [cytosol] + 4 H+ [extracellularC]

154. NADH dehydrogenase (methylmenaquinone-7 & 4 protons), EC 1.6.5.3
   NADH [cytosol] + 5 H+ [cytosol] + methylmenaquinone 7 [cytosol] -> NAD [cytosol] + methymenaquinol 7 [cytosol] + 4 H+ [extracellularC]

155. NADH dehydrogenase (ubiquinone-8 & 3.5 protons), EC 1.6.5.3
   NADH [cytosol] + 4.5 H+ [cytosol] + Ubiquinone-8 [cytosol] -> NAD [cytosol] + Ubiquinol-8 [cytosol] + 3.5 H+ [extracellularC]

156. t_Sulfite
   Sulfite [boundary] <-> Sulfite [cytosol]

Subsystem: Transport